Glycerophospholipid metabolism in Polycladomyces abyssicola

Class: Membrane lipid metabolism. Proteins placed by automatic annotation (unreviewed entries).

Member: glycerol-3-phosphate dehydrogenase [NAD(P)(+)] (EC 1.1.1.94); glycerol-3-phosphate dehydrogenase (NAD(+)) (EC 1.1.1.8). Genes: gpsA (JIR001_15550, A0A8D5UGY7)
  sn-glycerol 3-phosphate + NAD(+) = dihydroxyacetone phosphate + NADH + H(+) [RHEA:11092]
  sn-glycerol 3-phosphate + NADP(+) = dihydroxyacetone phosphate + NADPH + H(+) [RHEA:11096]
Member: heptaprenylglyceryl phosphate synthase (EC 2.5.1.n9). Genes: pcrB (JIR001_04030, A0A8D5UEM2)
  sn-glycerol 1-phosphate + all-trans-heptaprenyl diphosphate = 3-heptaprenyl-sn-glycero-1-phosphate + diphosphate [RHEA:33495]
